lutein biosynthesis

Organism: Glycine max
Source: SoyCyc table of 20230103 (computationally predicted pathway/genome database)

Identifier: PWY-5947
Pathway class: C40 Carotenoid Biosynthesis
Part of: superpathway of carotenoid biosynthesis in plants
Evidence in the reference record: computational

Summary (from the reference record of this pathway):
General information: Carotenoids with cyclic ends are integral constituents of plants, algae and cyanobacteria photosynthetic reaction centers. Animals, including humans, cannot synthesize carotenoids, although they are an essential source of retinoids and vitamin A. These isoprenoids pigments are lipid-soluble and are involved in a variety of functions including: protection against photooxidative stress through energy-dissipation of excess light absorbed by the antenna pigments; light-harvest for photosynthesis; the prominent lutein, as well as zeaxanthin, are involved in the reduction of cataract and macular degeneration; others are exploited as coloring agents in flowers and fruits to attract pollinators (and in industry as food colorant) and agents of seed dispersal; finally they are precursors for the plant growth hormone abscisic acid and vitamin A (for a succinct review of the applications of carotenoids, see [PMID 15012246]). Carotenoids are C40 isoprenoids which consist of eight isoprene units and can be divided in two major groups: carotene and xanthophylls. Carotenes are linear or cyclized hydrocarbons such as lycopene, α-carotene and β-carotene. Xanthophylls are oxygenated derivatives (epoxy, keto or hydroxyl groups) of carotenes; for example: lutein, zeaxanthin. The carotenoid composition varies from species to species; the concentration and composition of xanthophylls are affected by light intensity and the accumulation of specific carotenoids in fruit and flower chromoplasts is a highly, developmentally regulated process [PMID 12232210, 8485401]. Important carotenoids variations are observed during fruit ripening (for review, see [PMID 10205893]). Higher plant chloroplasts typically accumulate lutein, β-carotene, violaxanthin and neoxanthin in the thylakoid membrane-bound photosystems [PMID 1885603]. β-Carotene is generally found in the reaction center where it plays a critical photoprotective role by quenching triplet chlorophyll and singlet oxygen, and can undergo rapid degradation during photooxidation. Adjacent to the reaction centers, in the core complex proteins, β-carotene and lutein can be found [PMID 1885603, 8444169]. Finally, the surrounding antenna complexes contain xanthophylls (lutein, violaxanthin and neoxanthin) [PMID 1885603, 8444169]. In the chromoplasts of ripening fruits and flower petals, and in the chloroplasts of senescing leaves, the carotenoids are found in membranes or in oil bodies or other structures within the stroma. This pathway: Lutein is a xanthophyll carotenoid abundant in green leafy vegetables such as spinach and kale, but also found in other organisms. Lutein is used as an antioxidant and for blue light absorption. In some fruits and flowers, such as marigolds lutein is covalently bound to one or more fatty acids. In animals lutein is found in egg yolks, fats and the corpus luteum (endocrine structure in mammals, involved in the production of the progestogens during pregnancy). It is also found in a concentrated area of the macula, a small area of the retina responsible for central vision. Lutein is produced from δ-carotene in three steps via α-carotene and zeinoxanthin.

Steps:
1. δ-carotene => α-carotene (EC 5.5.1.19; RXN1F-148)
   no enzyme is linked to this step in the database
2. H+ + α-carotene + NADPH + dioxygen => zeinoxanthin + NADP+ + H2O (EC 1.14.99; RXN-5961)
   no enzyme is linked to this step in the database
3. zeinoxanthin + a reduced [NADPH-hemoprotein reductase] + dioxygen => lutein + an oxidized [NADPH-hemoprotein reductase] + H2O (EC 1.14.14.158; RXN-5962)
   enzyme: zeinoxanthin ε-monooxygenase, encoded by Glyma.10G062900, Glyma.01G226502, Glyma.11G016200, Glyma.09G252800, Glyma.13G147500, Glyma.18G239900

Genes (6): Glyma.10G062900, Glyma.01G226502, Glyma.11G016200, Glyma.09G252800, Glyma.13G147500, Glyma.18G239900
